L-proline degradation into L-glutamate in Pichia kudriavzevii

Class: Amino-acid degradation. Proteins placed by automatic annotation (unreviewed entries).

Sub-pathway: L-glutamate from L-proline
Step 2 of 2: L-glutamate gamma-semialdehyde dehydrogenase (EC 1.2.1.88). Genes: C5L36_0B03040 (A0A099NXD0)
  L-glutamate 5-semialdehyde + NAD(+) + H2O = L-glutamate + NADH + 2 H(+) [RHEA:30235]
